Chlorella Ohadii GEM (fayazsoleymani/c_ohadii_GEM): alkane oxidation
Organism: Chlorella ohadii
3 reactions and 2 genes.

reaction | equation | compartment | EC | gene rule | PMID
omega-hydroxy fatty acid oxidase | OMEGA-HYDROXY-FATTY-ACID + oxygen → OMEGA-ALDEHYDE-FATTY-ACID + hydrogen peroxide | peroxisome | - | KAI7842417.1 | -
alkane omega-hydroxylase | Long-Chain-Alkanes + Red-NADPH-Hemoprotein-Reductases + oxygen → Ox-NADPH-Hemoprotein-Reductases + H2O + Long-chain-alcohols | mitochondrion | - | KAI7840956.1 | -
long-chain fatty alcohol oxidase;long-chain-alcohol oxidase | oxygen + Long-chain-alcohols → Long-Chain-Aldehydes + hydrogen peroxide | peroxisome | 1.1.3.20 | KAI7842417.1 | -